Tricarboxylic acid cycle in Bifidobacterium leontopitheci

Class: Carbohydrate metabolism. Proteins placed by automatic annotation (unreviewed entries).

Sub-pathway: isocitrate from oxaloacetate
Step 1 of 2: citrate synthase (unknown stereospecificity) (EC 2.3.3.16); citrate (Si)-synthase (EC 2.3.3.1). Genes: F7D09_1498 (A0A6I1GEF2)
  oxaloacetate + acetyl-CoA + H2O = citrate + CoA + H(+) [RHEA:16845]
Step 2 of 2: aconitate hydratase (EC 4.2.1.3); 2-methylisocitrate dehydratase (EC 4.2.1.99). Genes: F7D09_0060 (A0A6I1GIG3)
  citrate = D-threo-isocitrate [RHEA:10336]
  (2S,3R)-3-hydroxybutane-1,2,3-tricarboxylate = 2-methyl-cis-aconitate + H2O [RHEA:17941]

Sub-pathway: succinate from succinyl-CoA (ligase route)
Step 1 of 1: succinate--CoA ligase (ADP-forming) (EC 6.2.1.5); succinate--CoA ligase (GDP-forming) (EC 6.2.1.4). Genes: sucD (F7D09_0690, A0A6I1GGJ5), sucC (F7D09_0691, A0A6I1GGQ4)
  succinate + ATP + CoA = succinyl-CoA + ADP + phosphate [RHEA:17661]
  GTP + succinate + CoA = succinyl-CoA + GDP + phosphate [RHEA:22120]
